Pathway: Integrated stress response (ISR) signaling pathway - Bacillus megaterium NBRC 15308 = ATCC 14581
KEGG pathway bmeg04156
Organism: Bacillus megaterium NBRC 15308 = ATCC 14581 (Prokaryotes > Bacteria > Bacilli > Priestia)
Derived from the reference map by orthology, which does not show that the pathway is active here.
Class: Cellular Processes > Cell growth and death

Genes:
  BG04_4794: hsp90 family protein [K04079]
  BG04_1509: tRNA-Met [K14230]
  BG04_1511: tRNA-Met [K14230]
  BG04_1897: tRNA-Met [K14230]
  BG04_1899: tRNA-Met [K14230]
  BG04_2359: tRNA-Met [K14230]
  BG04_2526: tRNA-Met [K14230]
  BG04_2717: tRNA-Met [K14230]
  BG04_2765: tRNA-Met [K14230]
  BG04_2915: tRNA-Met [K14230]
  BG04_2917: tRNA-Met [K14230]
  BG04_444: tRNA-Met [K14230]
  BG04_446: tRNA-Met [K14230]
  BG04_5267: tRNA-Met [K14230]
  dnaK (BG04_1557): chaperone protein DnaK [K04043]
  groL (BG04_2539): chaperonin GroL [K04077; EC 5.6.1.7]
